Organism: Shewanella pealeana ATCC 700345. Proteins placed by automatic annotation (unreviewed entries).

Sub-pathway: CoA from (R)-pantothenate
Step 3 of 5: phosphopantothenoylcysteine decarboxylase (EC 4.1.1.36); phosphopantothenate--cysteine ligase (CTP) (EC 6.3.2.5). Genes: coaBC (Spea_3838, A8H9B1)
  N-[(R)-4-phosphopantothenoyl]-L-cysteine + H(+) = (R)-4'-phosphopantetheine + CO2 [RHEA:16793]
  (R)-4'-phosphopantothenate + L-cysteine + CTP = N-[(R)-4-phosphopantothenoyl]-L-cysteine + CMP + diphosphate + H(+) [RHEA:19397]
Step 5 of 5: dephospho-CoA kinase (EC 2.7.1.24). Genes: coaE (Spea_0410, A8GZK1)
  3'-dephospho-CoA + ATP = ADP + CoA + H(+) [RHEA:18245]

Pathway: coenzyme A biosynthesis (cofactor biosynthesis) in Shewanella pealeana ATCC 700345.
